pyruvate fermentation to (S)-lactate

Organism: Eutrema salsugineum
Source: EsalsugineumCyc enzyme list, placed on PMN pathways by enzyme name (computationally predicted pathway/genome database)

Identifier: PWY-5481
Synonyms: pyruvic acid fermentation to L-lactic acid
Pathway class: Pyruvate Fermentation to Lactate
Evidence in the reference record: computational

Summary (from the reference record of this pathway):
Pyruvate, the final product of glycolysis, is often converted to lactate in the absence of oxygen. The reaction helps the organism alleviate excess of reducing power in the form of NADH. The enzyme catalyzing this reaction, lactate dehydrogenase, is found in most organisms, including both prokaryotes and eukaryotes. Although there is evidence for protein with similarity to lactate dehydrogenase in Arabidopsis, the biochemical activity and biological importance of this enzyme has not been characterized in this species. But, there is evidence that lactose dehydrogenase transcripts are up-regulated in other plant species, such as tomato, under anoxic conditions. An accompanying rise in lactate dehydrogenase activity occurs under these conditions [PMID 9426593]. pyruvate, the final product of glycolysis, is often converted to lactate in the absence of oxygen. The reaction helps the organism alleviate excess of reducing power in the form of NADH. The enzyme catalyzing this reaction, lactate dehydrogenase, is found in most organisms, including both prokaryotes and eukaryotes.

Reaction steps:
1. pyruvate + NADH + H+ <=> (S)-lactate + NAD+ (EC 1.1.1.27; L-LACTATE-DEHYDROGENASE-RXN)
   enzyme: L-lactate dehydrogenase, encoded by THHALV10025596M.G, THHALV10025435M.G
   enzyme: lactate dehydrogenase, encoded by THHALV10014980M.G, THHALV10013121M.G

Genes (4): THHALV10025596M.G, THHALV10025435M.G, THHALV10014980M.G, THHALV10013121M.G
